geraniol and geranial biosynthesis

Organism: Zea mays Oh43
Source: MaizeGDB_E2P2_Oh43 E2P2 pathway table (computationally predicted pathway/genome database)

Reactions in order:
1. geranyl diphosphate + H2O => geraniol + diphosphate (EC 4.2.3.-; RXN-8618)
   enzyme: enzyme, encoded by Zm00039ab071250, Zm00039ab071270
2. NADP+ + geraniol => H+ + NADPH + geranial (EC 1.1.1.183; GERANIOL-DEHYDROGENASE-RXN)
   enzyme: geraniol dehydrogenase (NADP(+)), encoded by Zm00039ab070280, Zm00039ab381960
3. geranial <=> neral (RXN-9193; spontaneous)

Genes (4): Zm00039ab071250, Zm00039ab071270, Zm00039ab070280, Zm00039ab381960

Identifier: PWY-5829
Synonyms: citral biosynthesis
Pathway class: Monoterpenoid Biosynthesis
Linked pathways: geraniol -> geranyl acetate biosynthesis; geranyl diphosphate -> geranyl diphosphate biosynthesis
Expected taxonomic range: Viridiplantae
Expected taxonomic range: Viridiplantae
References: PMID 17683737, 15184006, 15680986, 20438135, 12481088, 17187833, 17230350, 14657409, 15680985, 16150417, 17592476

Summary (from the reference record of this pathway):
Natural essential oils contain monoterpenes as one of their major constituents. The oil accumulates in glands found in leaves, petals and trichomes, and geraniol is an acyclic monoterpene alcohol that is found in the essential oils of Cymbopogon citratus lemon grass [PMID 17230350], Zingiber officinale ginger [PMID 11743782] and Ocimum basilicum basil [PMID 14657409]. It is also emitted from flowers of many plant species with an intense rose scent. In the camphor tree Cinnamomum tenuipile the leaves accumulate almost 86-98% geraniol in their essential oil [PMID 15680985]. geraniol decreases the acitivity of a key polyamine biosynthesis enzyme, ornithine decarboxylase which is enhanced during cancer growth. The antiproliferative properties of geraniol are based on its inhibitory effect on polyamine metabolism. The oxidation products of geraniol, geranial and neral are often found together,this mixture is also called citral which imparts the characteristic 'lemon' flavor to the oils. Citral is a valuable flavor and scent regent used extensively in food and perfume industry [PMID 16150417], geraniol is also the key precursor of nerol, citronellol and their esters. Many plant enzymes that participate in the biosynthetic pathways of oil compounds have been characterized. geraniol is synthesized from geranyl diphosphate and geraniol synthase (GES) enzyme catalyzing this conversion has been isolated from many species. The flavor and aroma of Solanum lycopersicum has been modified by metabolic engineering of the basil GES gene under the control of the tomato ripening specific polygalactouronase promoter and successfully increased the monoterpene content [PMID 17592476].
